RNA processing > pre-mRNA splicing > U12-type-intron-specific minor spliceosome > U11/U12 small nuclear ribonucleoprotein particle (snRNP) > RNA chaperone (U11/U12-31K)
Oryza sativa Kitaake, MapMan bin assignment (PLAZA 5.0)

Identifier: 16.2.4.2.3
Parent bin: RNA processing > pre-mRNA splicing > U12-type-intron-specific minor spliceosome > U11/U12 small nuclear ribonucleoprotein particle (snRNP)

Genes assigned to this bin (1):
- OsKitaake09g188800
